Cell cycle

Organism: Physcomitrella patens
Source: Plant Reactome R-PPA-9640670; GO: cell cycle (GO:0007049)

Inferred computationally, by protein orthology, from the curated rice pathway; names of forms and residue numbers follow that pathway's proteins.

Part of: Cellular processes
Contains the pathways:
- Mitosis

Participating genes (sub-pathways included) (48): LOC112272748, LOC112273504, LOC112273523, LOC112275181, LOC112275547, LOC112275783, LOC112276967, LOC112277445, LOC112277737, LOC112278338, LOC112278383, LOC112279207, LOC112279378, LOC112279428, LOC112280182, LOC112280217, LOC112280908, LOC112282446, LOC112284631, LOC112286243, LOC112286806, LOC112286868, LOC112287200, LOC112288732, LOC112288818, LOC112289227, LOC112289285, LOC112290025, LOC112290062, LOC112290264, LOC112290299, LOC112290811, LOC112290977, LOC112291289, LOC112291992, LOC112292435, LOC112293180, LOC112293544, LOC112293756, LOC112293771, LOC112294185, LOC112294538, LOC112294932, LOC112294962, LOC112295064, Pp3c1_25280, Pp3c27_2950, Pp3c4_11630